Protein modification > phosphorylation > TKL protein kinase superfamily > LRR-VI protein kinase families
Sorghum bicolor, MapMan bin assignment (PLAZA 5.0)

Identifier: 18.4.1.6
Parent bin: Protein modification > phosphorylation > TKL protein kinase superfamily
Child terms with annotated genes: Protein modification > phosphorylation > TKL protein kinase superfamily > LRR-VI protein kinase families > protein kinase (LRR-VI-1) (4); Protein modification > phosphorylation > TKL protein kinase superfamily > LRR-VI protein kinase families > protein kinase (LRR-VI-2) (11)

Protein modification > phosphorylation > TKL protein kinase superfamily > LRR-VI protein kinase families > protein kinase (LRR-VI-1) (4):
LOC8060016, LOC8060699, LOC8079324, LOC8084122

Protein modification > phosphorylation > TKL protein kinase superfamily > LRR-VI protein kinase families > protein kinase (LRR-VI-2) (11):
- LOC8079536 (protein MALE DISCOVERER 2)
- LOC110430000 (protein MALE DISCOVERER 2-like)
- LOC8076985 (protein MALE DISCOVERER 2)
- LOC8076487 (probable LRR receptor-like serine/threonine-protein kinase At1g63430)
- LOC110432484 (protein MALE DISCOVERER 2-like)
- LOC8061848 (protein MALE DISCOVERER 1)
- LOC8083319 (probable LRR receptor-like serine/threonine-protein kinase At1g63430)
- Sobic.002G428900
- Sobic.008G004500
- LOC110435241 (protein MALE DISCOVERER 2-like)
- LOC110430570 (probable inactive receptor-like protein kinase At3g56050)
